phaeogem Fistulifera solaris: pentose phosphate pathway (non-oxidative branch) II
Organism: Fistulifera solaris
6 reactions and 44 genes.

- D-sedoheptulose 7-phosphate + diphosphate <-> D-sedoheptulose 1,7-bisphosphate + phosphate + H+ in the cytosol. RXN-21730, encoded by FisN_13Hh380 and FisN_13Lh380.
- D-sedoheptulose 1,7-bisphosphate <-> glycerone phosphate + D-erythrose 4-phosphate in the cytosol. fructose-bisphosphate aldolase, class I, encoded by (FisN_16Lh094 and FisN_16Hh094) or (FisN_3Hh223 and FisN_3Lh223) or (FisN_5Lh005 and FisN_5Hh005) or (FisN_5Lh450 and FisN_5Hh450) or (FisN_25Hh188 and FisN_25Lh188) or (FisN_3Lh040 and FisN_3Hh040) or (FisN_10Hh165 and FisN_10Lh165) or (FisN_1Hh002) or (FisN_4Hh077) or (FisN_3Lh429) or (FisN_3Hh429) or (FisN_10Lh410) or (FisN_4Lh077) or (FisN_1Lh002) or (FisN_10Hh410).
- D-erythrose 4-phosphate + D-xylulose 5-phosphate <-> β-D-fructofuranose 6-phosphate + D-glyceraldehyde 3-phosphate in the cytosol. transketolase, encoded by (FisN_5Hh466 and FisN_5Lh466) or (FisN_7Lh299 and FisN_7Hh299) or (FisN_19Hh077 and FisN_15Lh319 and FisN_19Lh077 and FisN_15Hh319) or (FisN_22Hh224 and FisN_22Lh224) or (FisN_25Lh076 and FisN_25Hh076).
- D-sedoheptulose 7-phosphate + D-glyceraldehyde 3-phosphate <-> D-ribose 5-phosphate + D-xylulose 5-phosphate in the cytosol. transketolase, encoded by (FisN_5Hh466 and FisN_5Lh466) or (FisN_7Lh299 and FisN_7Hh299) or (FisN_19Hh077 and FisN_15Lh319 and FisN_19Lh077 and FisN_15Hh319) or (FisN_25Lh076 and FisN_25Hh076) or (FisN_22Hh224 and FisN_22Lh224).
- D-ribose 5-phosphate <-> D-ribulose 5-phosphate in the cytosol. ribose 5-phosphate isomerase A, encoded by (FisN_13Hh055 and FisN_13Lh055) or (FisN_6Hh358 and FisN_6Lh358).
- D-ribulose 5-phosphate <-> D-xylulose 5-phosphate in the cytosol. ribulose-phosphate 3-epimerase, encoded by (FisN_3Lh224 and FisN_3Hh224) or (FisN_6Lh133 and FisN_6Hh133).

Genes: FisN_5Hh466, FisN_5Lh466, FisN_7Lh299, FisN_7Hh299, FisN_19Hh077, FisN_15Lh319, FisN_19Lh077, FisN_15Hh319, FisN_25Lh076, FisN_25Hh076, FisN_22Hh224, FisN_22Lh224, FisN_13Hh055, FisN_13Lh055, FisN_6Hh358, FisN_6Lh358, FisN_3Lh224, FisN_3Hh224, FisN_6Lh133, FisN_6Hh133, FisN_13Hh380, FisN_13Lh380, FisN_16Lh094, FisN_16Hh094, FisN_3Hh223, FisN_3Lh223, FisN_5Lh005, FisN_5Hh005, FisN_5Lh450, FisN_5Hh450, FisN_25Hh188, FisN_25Lh188, FisN_3Lh040, FisN_3Hh040, FisN_10Hh165, FisN_10Lh165, FisN_1Hh002, FisN_4Hh077, FisN_3Lh429, FisN_3Hh429, FisN_10Lh410, FisN_4Lh077, FisN_1Lh002, FisN_10Hh410